UMP biosynthesis via de novo pathway in Burkholderia thailandensis E264

Class: Pyrimidine metabolism. Proteins placed by automatic annotation (unreviewed entries).

Sub-pathway: (S)-dihydroorotate from bicarbonate
Step 1 of 3: carbamoyl-phosphate synthase (glutamine-hydrolyzing) (EC 6.3.5.5); glutaminase (EC 3.5.1.2). Genes: carA (BTH_I2783, Q2SUV4)
  hydrogencarbonate + L-glutamine + 2 ATP + H2O = carbamoyl phosphate + L-glutamate + 2 ADP + phosphate + 2 H(+) [RHEA:18633]
  L-glutamine + H2O = L-glutamate + NH4(+) [RHEA:15889]
Step 1 of 3: carbamoyl-phosphate synthase (glutamine-hydrolyzing) (EC 6.3.5.5); carbamoyl-phosphate synthase (ammonia) (EC 6.3.4.16). Genes: carB (BTH_I2781, Q2SUV6)
  hydrogencarbonate + L-glutamine + 2 ATP + H2O = carbamoyl phosphate + L-glutamate + 2 ADP + phosphate + 2 H(+) [RHEA:18633]
  hydrogencarbonate + NH4(+) + 2 ATP = carbamoyl phosphate + 2 ADP + phosphate + 2 H(+) [RHEA:18029]
Step 2 of 3: aspartate carbamoyltransferase (EC 2.1.3.2). Genes: pyrB-2 (BTH_II1204, Q2T5Z9)
  carbamoyl phosphate + L-aspartate = N-carbamoyl-L-aspartate + phosphate + H(+) [RHEA:20013]
Step 3 of 3: dihydroorotase (EC 3.5.2.3). Genes: pyrC (BTH_I1230, Q2SZ72)
  (S)-dihydroorotate + H2O = N-carbamoyl-L-aspartate + H(+) [RHEA:24296]

Sub-pathway: UMP from orotate
Step 1 of 2: orotate phosphoribosyltransferase (EC 2.4.2.10). Genes: pyrE (BTH_I3111, Q2STZ3)
  orotidine 5'-phosphate + diphosphate = orotate + 5-phospho-alpha-D-ribose 1-diphosphate [RHEA:10380]
Step 2 of 2: orotidine-5'-phosphate decarboxylase (EC 4.1.1.23). Genes: pyrF (BTH_I1184, Q2SZB8)
  orotidine 5'-phosphate + H(+) = UMP + CO2 [RHEA:11596]
